Organism: Arabidopsis thaliana
Source: MapMan bin assignment (MapMan store resource 532)

Genes assigned to this bin (3):
- ABCG12 (ABC-2 type transporter family protein)
- ABCG13 (ABC-2 type transporter family protein)
- ABCG15 (ABC-2 type transporter family protein)

MapMan bin: Cell wall organisation > cutin and suberin > export > wax lipid exporter (CER5)
Identifier: 21.9.4.2
Parent bin: Cell wall organisation > cutin and suberin > export
